Inflorescence development

Organism: Galdieria sulphuraria
Source: Plant Reactome R-GSU-8934088; GO: inflorescence development (GO:0010229)

Inferred computationally, by protein orthology, from the curated rice pathway; names of forms and residue numbers follow that pathway's proteins.

Parent pathway: Reproductive structure development
Child pathways:
- Transition from vegetative to reproductive shoot apical meristem

Members (sub-pathways included) (1): Gasu_10050